Glycine biosynthesis in Bradyrhizobium macuxiense

Class: Amino-acid biosynthesis. Proteins placed by automatic annotation (unreviewed entries).

Sub-pathway: glycine from L-serine
Step 1 of 1: glycine hydroxymethyltransferase (EC 2.1.2.1). Genes: glyA (AS156_21085, A0A109JDH4), glyA (FBZ93_103275, A0A560MCC8)
  (6R)-5,10-methylene-5,6,7,8-tetrahydrofolate + glycine + H2O = (6S)-5,6,7,8-tetrahydrofolate + L-serine [RHEA:15481]
